D-erythroascorbate biosynthesis in Colletotrichum higginsianum IMI 349063

Class: Cofactor biosynthesis. Proteins placed by automatic annotation (unreviewed entries).

Sub-pathway: dehydro-D-arabinono-1,4-lactone from D-arabinose
Step 2 of 2: D-arabinono-1,4-lactone oxidase (EC 1.1.3.37). Genes: CH63R_08599 (A0A1B7Y517)
  D-arabinono-1,4-lactone + O2 = dehydro-D-arabinono-1,4-lactone + H2O2 + H(+) [RHEA:23756]
